Gut microbiome atlas model msp_0756: Galactose metabolism
Organism: unclassified Blautia (metagenomic species pangenome msp_0756)
23 reactions.
The model file names no subsystems; reactions are grouped by the subsystem or pathway that their identifiers have in BiGG, VMH, KEGG or MetaCyc, so a group may be only a fragment of its pathway.

- UDP-glucose ⇌ UDP-galactose in the cytosol. UDPglucose 4-epimerase (EC 5.1.3.2), no gene assigned.
- UDP-galactose ⇌ UDP-D-galacto-1,4-furanose in the cytosol. UDP-D-galactopyranose furanomutase (EC 5.4.99.9), no gene assigned.
- UDP-glucose + D-Galactose 1-phosphate ⇌ UDP-galactose + Glucose-1-phosphate in the cytosol. UDPglucose:alpha-D-galactose-1-phosphate uridylyltransferase (EC 2.7.7.12), no gene assigned.
- H2O + Galactosylglycerol → Glycerol + Galactose in the cytosol. Galactosylglycerol galactohydrolase (EC 3.2.1.22), no gene assigned.
- ATP + Galactose → ADP + D-Galactose 1-phosphate in the cytosol. ATP:D-galactose 1-phosphotransferase (EC 2.7.1.6), no gene assigned.
- NADH + H+ + Galactose ⇌ NAD + Dulcose in the cytosol. D-Galactose:NAD+ 1-oxidoreductase (EC 1.1.1.21), no gene assigned.
- NADPH + H+ + Galactose ⇌ NADP + Dulcose in the cytosol. D-Galactose:NADP+ 1-oxidoreductase (EC 1.1.1.21), no gene assigned.
- H2O + Galactinol → Galactose + L-Inositol in the cytosol. 1-alpha-D-Galactosyl-myo-inositol galactohydrolase (EC 3.2.1.22), no gene assigned.
- H2O + Epimelibiose → Galactose + D-Mannose in the cytosol. Epimelibiose galactohydrolase (EC 3.2.1.22), no gene assigned.
- H2O + Melibiitol → Galactose + Sorbitol in the cytosol. Melibiitol galactohydrolase (EC 3.2.1.22), no gene assigned.
- H2O + Stachyose → Galactose + Melitose in the cytosol. a-galactosidase (stachyose) (EC 3.2.1.22), no gene assigned.
- H2O + Melitose → Sucrose + Galactose in the cytosol. Raffinose galactohydrolase (EC 3.2.1.22), no gene assigned.
- H2O + Sucrose → D-Glucose + D-Fructose in the cytosol. alpha-D-Glucoside glucohydrolase (EC 3.2.1.20, 3.2.1.26, 3.2.1.48), no gene assigned.
- H2O + Melitose → D-Fructose + Melibiose in the cytosol. Raffinose fructohydrolase (EC 3.2.1.26), no gene assigned.
- H2O + Melibiose → D-Glucose + Galactose in the cytosol. alpha-D-Glucoside glucohydrolase (EC 3.2.1.20, 3.2.1.22), no gene assigned.
- H2O + Stachyose → D-Fructose + Manninotriose in the cytosol. Stachyose fructohydrolase (EC 3.2.1.26), no gene assigned.
- H2O + Manninotriose → Galactose + Melibiose in the cytosol. rxn03838 (EC 3.2.1.22), no gene assigned.
- NAD + Galactitol 1-phosphate ⇌ NADH + H+ + D-Tagatose 6-phosphate in the cytosol. Galactitol-1-phosphate:NAD oxidoreductase (EC 1.1.1.251), no gene assigned.
- ATP + D-Tagatose 6-phosphate → ADP + D-Tagatose 1,6-biphosphate in the cytosol. ATP:D-tagatose-6-phosphate 1-phosphotransferase (EC 2.7.1.11, 2.7.1.144, 2.7.1.145, 2.7.1.56), no gene assigned.
- D-Tagatose 1,6-biphosphate ⇌ Glycerone-phosphate + Glyceraldehyde3-phosphate in the cytosol. D-Tagatose 1,6-bisphosphate triosephosphate lyase (EC 4.1.2.40), no gene assigned.
- ITP + D-Tagatose 6-phosphate ⇌ IDP + D-Tagatose 1,6-biphosphate in the cytosol. ITP:D-Tagatose 6-phosphate 1-phosphotransferase (EC 2.7.1.11), no gene assigned.
- CTP + D-Tagatose 6-phosphate → CDP + D-Tagatose 1,6-biphosphate in the cytosol. CTP:D-Tagatose 6-phosphate 1-phosphotransferase (EC 2.7.1.11), no gene assigned.
- UTP + D-Tagatose 6-phosphate → UDP + D-Tagatose 1,6-biphosphate in the cytosol. UTP:D-Tagatose 6-phosphate 1-phosphotransferase (EC 2.7.1.11), no gene assigned.